Streptococcus pneumoniae KK0381

Carbohydrate-active enzymes of this genome, by CAZy family (locus or protein name [GenBank protein]).
Taxonomy ID: 1313
Lineage: cellular organisms; Bacteria; Bacillati; Bacillota; Bacilli; Lactobacillales; Streptococcaceae; Streptococcus
Glycoside Hydrolases (GH) in 49 proteins; GlycosylTransferases (GT) in 22 proteins; Polysaccharide Lyases (PL) in 2 proteins; Carbohydrate Esterases (CE) in 3 proteins; Carbohydrate-Binding Modules (CBM) in 19 proteins

GH1 (10): KK0381_00700 [BAX30260.1]; KK0381_19940 (fragment) [BAX32114.1]; KK0381_06860 [BAX30872.1]; KK0381_21330 [BAX32253.1]; KK0381_05230 (fragment) [BAX30709.1]; KK0381_14820 [BAX31627.1]; KK0381_19640 [BAX32084.1]; KK0381_05220 (Lacg2) (fragment) [BAX30708.1]; KK0381_19950 (fragment) [BAX32115.1]; KK0381_02020 (fragment) [BAX30392.1]
GH2+CBM71+CBM71 (1): KK0381_01310 [BAX30321.1]
GH13 (6): KK0381_13030 (TreC) [BAX31485.1]; KK0381_13150 (fragment) [BAX31497.1]; KK0381_20310 (DexB) [BAX32151.1]; KK0381_06470 (fragment) [BAX30833.1]; KK0381_08500 [BAX31034.1]; KK0381_13160 (fragment) [BAX31498.1]
GH20 (1): KK0381_16150 [BAX31744.1]
GH20+GH20 (1): KK0381_17710 [BAX31891.1]
GH23 (2): KK0381_06210 [BAX30807.1]; KK0381_04760 [BAX30662.1]
GH25 (2): KK0381_04390 [BAX30626.1]; KK0381_10340 [BAX31218.1]
GH29 (1): KK0381_16200 [BAX31749.1]
GH31 (1): KK0381_20030 [BAX32123.1]
GH32 (2): KK0381_11750 [BAX31358.1]; KK0381_12260 [BAX31408.1]
GH35 (1): KK0381_17730 [BAX31893.1]
GH36 (1): KK0381_13210 [BAX31503.1]
GH38 (1): KK0381_16170 [BAX31746.1]
GH73 (1): KK0381_04180 [BAX30605.1]
GH77 (1): KK0381_15850 (MalQ) [BAX31714.1]
GH85 (1): KK0381_22380 (fragment) [BAX32358.1]
GH85+CBM32 (2): KK0381_22370 (fragment) [BAX32357.1]; KK0381_00050 [BAX30195.1]
GH88 (1): KK0381_20130 [BAX32133.1]
GH92 (1): KK0381_16190 [BAX31748.1]
GH95 (2): KK0381_16320 [BAX31761.1]; KK0381_11090 [BAX31292.1]
GH98+CBM47+CBM47+CBM47 (1): KK0381_16310 [BAX31760.1]
GH101+CBM32 (1): KK0381_20470 [BAX32167.1]
GH125 (1): KK0381_16180 [BAX31747.1]
GH185 (1): KK0381_21310 [BAX32251.1]
GT2 (8): KK0381_10630 [BAX31246.1]; KK0381_08330 [BAX31017.1]; KK0381_17890 (fragment) [BAX31909.1]; KK0381_17880 (fragment) [BAX31908.1]; KK0381_18070 [BAX31927.1]; KK0381_20430 (Cap3B) [BAX32163.1]; KK0381_17870 (fragment) [BAX31907.1]; KK0381_18500 [BAX31970.1]
GT4 (4): KK0381_08340 [BAX31018.1]; KK0381_05370 [BAX30723.1]; KK0381_18490 (fragment) [BAX31969.1]; KK0381_05380 [BAX30724.1]
GT5 (1): KK0381_05830 [BAX30769.1]
GT8 (1): KK0381_21080 (fragment) [BAX32228.1]
GT28 (1): KK0381_01700 (MurG) [BAX30360.1]
GT35 (1): KK0381_15840 [BAX31713.1]
GT51 (3): KK0381_15780 [BAX31707.1]; KK0381_20480 [BAX32168.1]; KK0381_14720 [BAX31617.1]
GT119 (2): KK0381_05290 [BAX30715.1]; KK0381_02660 [BAX30456.1]
GT121 (1): KK0381_13140 [BAX31496.1]
PL12 (1): KK0381_20180 [BAX32138.1]
CE4 (1): KK0381_09450 (PgdA) [BAX31129.1]
CE7 (1): KK0381_11490 [BAX31332.1]
CE9 (1): KK0381_15160 (NagA) [BAX31661.1]
CBM34+GH13 (1): KK0381_04950 [BAX30681.1]
CBM40+GH33 (1): neuraminidase [BAX31329.1]
CBM40+GH33+GH33 (1): neuraminidase (NanB) [BAX31324.1]
CBM41+CBM41+CBM48+GH13 (1): KK0381_19670 (PulA) [BAX32087.1]
CBM41+CBM48+GH13 (1): KK0381_05780 (PulA) [BAX30764.1]
CBM47 (2): KK0381_02870 (fragment) [BAX30477.1]; KK0381_02860 (fragment) [BAX30476.1]
CBM48+GH13 (1): KK0381_05800 (GlgB) [BAX30766.1]
CBM50 (2): KK0381_18130 [BAX31933.1]; KK0381_15240 [BAX31669.1]
CBM70 (1): KK0381_20050 (HyL) (fragment) [BAX32125.1]
CBM70+PL8 (1): KK0381_20060 (fragment) [BAX32126.1]